Organism: Chondrus crispus
Source: MapMan bin assignment (Mercator4 X4, Ensembl Plants 39)

Complex (23):
CHC_T00001180001, CHC_T00004671001, CHC_T00008211001, CHC_T00008281001, CHC_T00008286001, CHC_T00008373001, CHC_T00008431001, CHC_T00008632001, CHC_T00008676001, CHC_T00008730001, CHC_T00008737001, CHC_T00008880001, CHC_T00008890001, CHC_T00008969001, CHC_T00008997001, CHC_T00009012001, CHC_T00009064001, CHC_T00009078001, CHC_T00009117001, CHC_T00009249001, CHC_T00009464001, CHC_T00009520001, CHC_T00009562001

MRNA loading (1):
- CHC_T00009470001 (Polyadenylate-binding protein)

EIF5B Met-tRNA positioning factor (1):
CHC_T00008845001

EIF6 ribosome assembly factor (1):
- CHC_T00009074001

MapMan bin: Protein biosynthesis > translation initiation
Identifier: 17.3
Parent bin: Protein biosynthesis
Child terms with annotated genes: Protein biosynthesis > translation initiation > pre-initiation complex (PIC) (23); Protein biosynthesis > translation initiation > mRNA loading (1); Protein biosynthesis > translation initiation > eIF5B Met-tRNA positioning factor (1); Protein biosynthesis > translation initiation > eIF6 ribosome assembly factor (1)
